Pathway: Peptidoglycan biosynthesis - Bacteroidales bacterium CF
KEGG pathway bacc00550
Organism: Bacteroidales bacterium CF (Prokaryotes > Bacteria > Bacteroidota > unclassified Bacteroidales)
The steps and any description are KEGG's general ones. This genome's genes are matched to them by orthology.
Class: Metabolism > Glycan biosynthesis and metabolism

Reactions:
  UDP-N-acetyl-alpha-D-glucosamine => UDP-N-acetyl-3-(1-carboxyvinyl)-D-glucosamine. Phosphoenolpyruvate + UDP-N-acetyl-alpha-D-glucosamine <=> UDP-N-acetyl-3-(1-carboxyvinyl)-D-glucosamine + Orthophosphate (R00660, EC 2.5.1.7). Catalysed by UDP-N-acetylglucosamine 1-carboxyvinyltransferase: murA (BRDCF_p1448).
  UDP-N-acetyl-3-(1-carboxyvinyl)-D-glucosamine => UDP-N-acetylmuramate. UDP-N-acetylmuramate + NAD+ <=> UDP-N-acetyl-3-(1-carboxyvinyl)-D-glucosamine + NADH + H+ (R03191, EC 1.3.1.98). Catalysed by UDP-N-acetylmuramate dehydrogenase: murB (BRDCF_p725).
  UDP-N-acetylmuramate => UDP-N-acetylmuramoyl-L-alanine. ATP + UDP-N-acetylmuramate + L-Alanine <=> ADP + Orthophosphate + UDP-N-acetylmuramoyl-L-alanine (R03193, EC 6.3.2.8). Catalysed by UDP-N-acetylmuramate--alanine ligase: murC (BRDCF_p502).
  UDP-N-acetylmuramoyl-L-alanine => UDP-N-acetylmuramoyl-L-alanyl-D-glutamate. ATP + UDP-N-acetylmuramoyl-L-alanine + D-Glutamate <=> ADP + Orthophosphate + UDP-N-acetylmuramoyl-L-alanyl-D-glutamate (R02783, EC 6.3.2.9). Catalysed by UDP-N-acetylmuramoylalanine--D-glutamate ligase: murD (BRDCF_p505).
  UDP-N-acetylmuramoyl-L-alanyl-gamma-D-glutamyl-L-lysine + D-Alanyl-D-alanine => UDPMurNAc(oyl-L-Ala-D-gamma-Glu-L-Lys-D-Ala-D-Ala). ATP + UDP-N-acetylmuramoyl-L-alanyl-gamma-D-glutamyl-L-lysine + D-Alanyl-D-alanine <=> ADP + Orthophosphate + UDPMurNAc(oyl-L-Ala-D-gamma-Glu-L-Lys-D-Ala-D-Ala) (R04573, EC 6.3.2.10). Catalysed by UDP-N-acetylmuramoyl-tripeptide--D-alanyl-D-alanine ligase: murF (BRDCF_p210).
  UDPMurNAc(oyl-L-Ala-D-gamma-Glu-L-Lys-D-Ala-D-Ala) + di-trans,poly-cis-Undecaprenyl phosphate => MurAc(oyl-L-Ala-D-gamma-Glu-L-Lys-D-Ala-D-Ala)-diphospho-undecaprenol. UDPMurNAc(oyl-L-Ala-D-gamma-Glu-L-Lys-D-Ala-D-Ala) + di-trans,poly-cis-Undecaprenyl phosphate <=> UMP + MurAc(oyl-L-Ala-D-gamma-Glu-L-Lys-D-Ala-D-Ala)-diphospho-undecaprenol (R05629, EC 2.7.8.13). Catalysed by phospho-N-acetylmuramoyl-pentapeptide-transferase: mraY (BRDCF_p506).
  MurAc(oyl-L-Ala-D-gamma-Glu-L-Lys-D-Ala-D-Ala)-diphospho-undecaprenol => Undecaprenyl-diphospho-N-acetylmuramoyl-(N-acetylglucosamine)-L-alanyl-gamma-D-glutamyl-L-lysyl-D-alanyl-D-alanine. MurAc(oyl-L-Ala-D-gamma-Glu-L-Lys-D-Ala-D-Ala)-diphospho-undecaprenol + UDP-N-acetyl-alpha-D-glucosamine <=> Undecaprenyl-diphospho-N-acetylmuramoyl-(N-acetylglucosamine)-L-alanyl-gamma-D-glutamyl-L-lysyl-D-alanyl-D-alanine + UDP (R05662, EC 2.4.1.227). Catalysed by UDP-N-acetylglucosamine--N-acetylmuramyl-(pentapeptide) pyrophosphoryl-undecaprenol N-acetylglucosamine transferase: murG (BRDCF_p503).
  UDP-N-acetylmuramoyl-L-alanyl-D-glutamate => UDP-N-acetylmuramoyl-L-alanyl-gamma-D-glutamyl-meso-2,6-diaminopimelate. ATP + UDP-N-acetylmuramoyl-L-alanyl-D-glutamate + meso-2,6-Diaminoheptanedioate <=> ADP + Orthophosphate + UDP-N-acetylmuramoyl-L-alanyl-gamma-D-glutamyl-meso-2,6-diaminopimelate (R02788, EC 6.3.2.13). Catalysed by UDP-N-acetylmuramoyl-L-alanyl-D-glutamate--2,6-diaminopimelate ligase: murE (BRDCF_p507).
  UDP-N-acetylmuramoyl-L-alanyl-gamma-D-glutamyl-meso-2,6-diaminopimelate + D-Alanyl-D-alanine => UDP-N-acetylmuramoyl-L-alanyl-D-glutamyl-6-carboxy-L-lysyl-D-alanyl-D-alanine. ATP + UDP-N-acetylmuramoyl-L-alanyl-gamma-D-glutamyl-meso-2,6-diaminopimelate + D-Alanyl-D-alanine <=> ADP + Orthophosphate + UDP-N-acetylmuramoyl-L-alanyl-D-glutamyl-6-carboxy-L-lysyl-D-alanyl-D-alanine (R04617, EC 6.3.2.10). Catalysed by UDP-N-acetylmuramoyl-tripeptide--D-alanyl-D-alanine ligase: murF.
  UDP-N-acetylmuramoyl-L-alanyl-D-glutamyl-6-carboxy-L-lysyl-D-alanyl-D-alanine + di-trans,poly-cis-Undecaprenyl phosphate => Undecaprenyl-diphospho-N-acetylmuramoyl-L-alanyl-D-glutamyl-meso-2,6-diaminopimeloyl-D-alanyl-D-alanine. UDP-N-acetylmuramoyl-L-alanyl-D-glutamyl-6-carboxy-L-lysyl-D-alanyl-D-alanine + di-trans,poly-cis-Undecaprenyl phosphate <=> UMP + Undecaprenyl-diphospho-N-acetylmuramoyl-L-alanyl-D-glutamyl-meso-2,6-diaminopimeloyl-D-alanyl-D-alanine (R05630, EC 2.7.8.13). Catalysed by phospho-N-acetylmuramoyl-pentapeptide-transferase: mraY.
  Undecaprenyl-diphospho-N-acetylmuramoyl-L-alanyl-D-glutamyl-meso-2,6-diaminopimeloyl-D-alanyl-D-alanine => Undecaprenyl-diphospho-N-acetylmuramoyl-(N-acetylglucosamine)-L-alanyl-D-glutamyl-meso-2,6-diaminopimeloyl-D-alanyl-D-alanine. Undecaprenyl-diphospho-N-acetylmuramoyl-L-alanyl-D-glutamyl-meso-2,6-diaminopimeloyl-D-alanyl-D-alanine + UDP-N-acetyl-alpha-D-glucosamine <=> Undecaprenyl-diphospho-N-acetylmuramoyl-(N-acetylglucosamine)-L-alanyl-D-glutamyl-meso-2,6-diaminopimeloyl-D-alanyl-D-alanine + UDP (R05032, EC 2.4.1.227). Catalysed by UDP-N-acetylglucosamine--N-acetylmuramyl-(pentapeptide) pyrophosphoryl-undecaprenol N-acetylglucosamine transferase: murG.
  UDP-N-acetyl-3-(1-carboxyvinyl)-D-glucosamine => UDP-N-acetylmuramate. UDP-N-acetylmuramate + NADP+ <=> UDP-N-acetyl-3-(1-carboxyvinyl)-D-glucosamine + NADPH + H+ (R03192, EC 1.3.1.98). Catalysed by UDP-N-acetylmuramate dehydrogenase: murB.
  D-Alanine <=> D-Alanyl-D-alanine. ATP + 2 D-Alanine <=> ADP + Orthophosphate + D-Alanyl-D-alanine (R01150, EC 6.3.2.4). Catalysed by D-alanine-D-alanine ligase: ddl (BRDCF_p169).
  trans,trans-Farnesyl diphosphate => di-trans,poly-cis-Undecaprenyl diphosphate. trans,trans-Farnesyl diphosphate + 8 Isopentenyl diphosphate <=> di-trans,poly-cis-Undecaprenyl diphosphate + 8 Diphosphate (R06447, EC 2.5.1.31). Catalysed by undecaprenyl diphosphate synthase: uppS (BRDCF_p1558).
  di-trans,poly-cis-Undecaprenyl diphosphate => di-trans,poly-cis-Undecaprenyl phosphate. di-trans,poly-cis-Undecaprenyl diphosphate + H2O <=> di-trans,poly-cis-Undecaprenyl phosphate + Orthophosphate (R05627, EC 3.6.1.27). Catalysed by undecaprenyl-diphosphatase: uppP (BRDCF_p1784); undecaprenyl-diphosphatase: BRDCF_p555.

Other genes on the map:
  mtgA (BRDCF_p784): Monofunctional biosynthetic peptidoglycan transglycosylase [K03814; EC 2.4.99.28]
  mrcA (BRDCF_p168): Penicillin-binding protein 1A [K05366; EC 2.4.99.28, 3.4.16.4]
  BRDCF_p159: Penicillin-binding protein 2 [K05515; EC 3.4.16.4]
  ftsI (BRDCF_p508): Peptidoglycan synthase ftsI [K03587; EC 3.4.16.4]
  dac (BRDCF_p1325): D-alanyl-D-alanine carboxypeptidase [K07259; EC 3.4.16.4, 3.4.21.-]
